Acetyl-CoA biosynthesis in Gordonia humi

Class: Metabolic intermediate biosynthesis. Proteins placed by automatic annotation (unreviewed entries).

Sub-pathway: acetyl-CoA from acetate
Step 1 of 2: acetate kinase (EC 2.7.2.1). Genes: ackA (BKA16_001240, A0A840EWI0)
  acetate + ATP = acetyl phosphate + ADP [RHEA:11352]
Step 2 of 2: phosphate acetyltransferase (EC 2.3.1.8). Genes: BKA16_001239 (A0A840F571)
  acetyl-CoA + phosphate = acetyl phosphate + CoA [RHEA:19521]
